One subsystem of EMBL GEMs Actinotignum schaalii CCUG 27420, a genome-scale metabolic model of Actinotignum schaalii CCUG 27420: 3 reactions and 3 genes.
The model file names no subsystems; reactions are grouped by the subsystem or pathway that their identifiers have in BiGG, VMH, KEGG or MetaCyc, so a group may be only a fragment of its pathway.

- L-Alanine ⇌ D-Alanine in the cytosol. Alanine racemase (EC 5.1.1.1), encoded by alr [WP_026428262_1].
- 2-Oxoglutarate + L-Alanine ⇌ L-Glutamate + Pyruvate in the cytosol. L-alanine transaminase (EC 2.6.1.2), encoded by FB03_RS06420 [WP_026428907_1].
- 2-Oxoglutarate + L-Aspartate ⇌ L-Glutamate + Oxaloacetate in the cytosol. Aspartate transaminase (EC 2.6.1.1), encoded by FB03_RS06420 [WP_026428907_1] or WP_081689969.1.

Genes: alr, FB03_RS06420, WP_081689969.1

Subsystem: Alanine and Aspartate Metabolism